MapMan bin: Lipid metabolism > lipid degradation > triacylglycerol lipase activities > diacyl-/triacylglycerol lipase activities
Species: Cenchrus purpureus
Database: MapMan bin assignment (PLAZA 5.0)
Identifier: 5.7.1.2
Parent bin: Lipid metabolism > lipid degradation > triacylglycerol lipase activities
Child terms with annotated genes: Lipid metabolism > lipid degradation > triacylglycerol lipase activities > diacyl-/triacylglycerol lipase activities > lipase (Patatin/SDP) (5); Lipid metabolism > lipid degradation > triacylglycerol lipase activities > diacyl-/triacylglycerol lipase activities > lipase (LIP) (10); Lipid metabolism > lipid degradation > triacylglycerol lipase activities > diacyl-/triacylglycerol lipase activities > lipase (OBL) (7); Lipid metabolism > lipid degradation > triacylglycerol lipase activities > diacyl-/triacylglycerol lipase activities > lipase (ATGL) (1)

Lipid metabolism > lipid degradation > triacylglycerol lipase activities > diacyl-/triacylglycerol lipase activities > lipase (Patatin/SDP) (5):
GWHGAORA044896, GWHGAORA050428, GWHGAORA020212, GWHGAORA031513, GWHGAORA020195

Lipid metabolism > lipid degradation > triacylglycerol lipase activities > diacyl-/triacylglycerol lipase activities > lipase (LIP) (10):
- GWHGAORA002523
- GWHGAORA008698
- GWHGAORA012089
- GWHGAORA012107
- GWHGAORA029380
- GWHGAORA029474
- GWHGAORA037068
- GWHGAORA037413
- GWHGAORA047575
- GWHGAORA057095

Lipid metabolism > lipid degradation > triacylglycerol lipase activities > diacyl-/triacylglycerol lipase activities > lipase (OBL) (7):
GWHGAORA016308, GWHGAORA016898, GWHGAORA020989, GWHGAORA025402, GWHGAORA053145, GWHGAORA060858, GWHGAORA063442

Lipid metabolism > lipid degradation > triacylglycerol lipase activities > diacyl-/triacylglycerol lipase activities > lipase (ATGL) (1):
GWHGAORA001693
